Pathway: Glyoxylate and dicarboxylate metabolism - Acinetobacter wuhouensis
KEGG pathway awu00630
Organism: Acinetobacter wuhouensis (Prokaryotes > Bacteria > other Gammaproteobacteria > Acinetobacter)
Genes are placed on KEGG's reference pathway by orthology. The organism may not use every step.
Class: Metabolism > Carbohydrate metabolism

[Glyoxylate cycle (module M00012, complete in this genome)]
Step 1: Acetyl-CoA + Oxaloacetate <=> Citrate. Citrate + CoA <=> Acetyl-CoA + H2O + Oxaloacetate (R00351, EC 2.3.3.1, 2.3.3.5). Catalysed by citrate synthase: gltA (BEN71_13665); 2-methylcitrate synthase: BEN71_09420.
Step 2: Citrate <=> cis-Aconitate. Citrate <=> cis-Aconitate + H2O (R01325, EC 4.2.1.3). Catalysed by aconitate hydratase 2 / 2-methylisocitrate dehydratase: BEN71_08795.
Step 3: cis-Aconitate <=> Isocitrate. Isocitrate <=> cis-Aconitate + H2O (R01900, EC 4.2.1.3). Catalysed by aconitate hydratase 2 / 2-methylisocitrate dehydratase: BEN71_08795.
Step 4: Isocitrate => Glyoxylate. Isocitrate <=> Succinate + Glyoxylate (R00479, EC 4.1.3.1). Catalysed by isocitrate/methylisocitrate lyase: BEN71_14615.
Step 5: Acetyl-CoA + Glyoxylate <=> (S)-Malate. (S)-Malate + CoA <=> Acetyl-CoA + H2O + Glyoxylate (R00472, EC 2.3.3.9). Catalysed by malate synthase: BEN71_08880.
Step 6: (S)-Malate <=> Oxaloacetate. (S)-Malate + NAD+ <=> Oxaloacetate + NADH + H+ (R00342, EC 1.1.1.37). Catalysed by malate dehydrogenase: BEN71_03230.

[Further reactions]
- Acetyl-CoA => Acetoacetyl-CoA. 2 Acetyl-CoA <=> CoA + Acetoacetyl-CoA (R00238, EC 2.3.1.9). Catalysed by acetyl-CoA C-acetyltransferase: BEN71_04140, BEN71_07970, BEN71_11885, BEN71_15400.
- 2-Phosphoglycolate => Glycolate. 2-Phosphoglycolate + H2O <=> Glycolate + Orthophosphate (R01334, EC 3.1.3.18). Catalysed by phosphoglycolate phosphatase: BEN71_01720, BEN71_02675, BEN71_04830.
- Glycine => L-Serine. 5,10-Methylenetetrahydrofolate + Glycine + H2O <=> Tetrahydrofolate + L-Serine (R00945, EC 2.1.2.1). Catalysed by glycine hydroxymethyltransferase: BEN71_12900.
- Hydroxypyruvate => D-Glycerate. D-Glycerate + NAD+ <=> Hydroxypyruvate + NADH + H+ (R01388, EC 1.1.1.29, 1.1.1.81). Catalysed by glycerate dehydrogenase: BEN71_02565; glyoxylate/hydroxypyruvate/2-ketogluconate reductase: BEN71_12040.
- Hydroxypyruvate => D-Glycerate. D-Glycerate + NADP+ <=> Hydroxypyruvate + NADPH + H+ (R01392, EC 1.1.1.79, 1.1.1.81). Catalysed by glyoxylate/hydroxypyruvate/2-ketogluconate reductase: BEN71_12040.
- Glycine => Ammonia. Glycine + Tetrahydrofolate + NAD+ <=> 5,10-Methylenetetrahydrofolate + Ammonia + CO2 + NADH + H+ (R01221, EC 1.4.1.27). Catalysed by dihydrolipoyl dehydrogenase: BEN71_03300, lpdA (BEN71_13150), lpdA (BEN71_13630); glycine cleavage system H protein: gcvH (BEN71_10025).
- Glycolate <=> Glyoxylate. Glycolate + NADP+ <=> Glyoxylate + NADPH + H+ (R00465, EC 1.1.1.79). Catalysed by glyoxylate/hydroxypyruvate/2-ketogluconate reductase: BEN71_12040.
- Glycolate <=> Glyoxylate. Glycolate + NAD+ <=> Glyoxylate + NADH + H+ (R00717, EC 1.1.1.29). Catalysed by glycerate dehydrogenase: BEN71_02565.
- L-Glutamate => L-Glutamine. ATP + L-Glutamate + Ammonia <=> ADP + Orthophosphate + L-Glutamine (R00253, EC 6.3.1.2). Catalysed by glutamine synthetase: glnA (BEN71_07750).
- Hydroxypyruvate <=> 2-Hydroxy-3-oxopropanoate (R01394, EC 5.3.1.22). Catalysed by hydroxypyruvate isomerase: BEN71_16040.
- D-Glycerate => 2-Phospho-D-glycerate. D-Glycerate + ATP <=> 2-Phospho-D-glycerate + ADP (R08572, EC 2.7.1.165). Catalysed by glycerate 2-kinase: BEN71_03030.
- Acetate => Acetyl-CoA. ATP + Acetate + CoA <=> AMP + Diphosphate + Acetyl-CoA (R00235, EC 6.2.1.1). Catalysed by acetyl-CoA synthetase: BEN71_12150, acs (BEN71_18165).
- N-Formylderivatives => Formate. 10-Formyltetrahydrofolate + H2O <=> Formate + Tetrahydrofolate (R00944, EC 3.5.1.10). Catalysed by formyltetrahydrofolate deformylase: purU (BEN71_03110).

[Compounds on the reference map, across all species]
Oxygen; CO2; Ammonia; Pyruvate; Acetyl-CoA; L-Glutamate; 2-Oxoglutarate; Hydrogen peroxide; Acetate; Oxaloacetate; Glycine; Succinate; Glyoxylate; Formate; L-Glutamine; L-Serine; Succinyl-CoA; Propanoyl-CoA; Glycerone phosphate; Butanoyl-CoA; (S)-Malate; Citrate; Glycolate; Hydroxypyruvate; 3-Phospho-D-glycerate; Oxalate; D-Glycerate; Glycolaldehyde; Isocitrate; Oxalyl-CoA; Acetoacetyl-CoA; cis-Aconitate; meso-Tartaric acid; 2-Phospho-D-glycerate; (S)-Methylmalonyl-CoA; Formyl-CoA; Crotonoyl-CoA; Pentanoyl-CoA; (R,R)-Tartaric acid; Dihydroxyfumarate; 2-Phosphoglycolate; 4-Hydroxy-2-oxoglutarate; 2-Hydroxy-3-oxopropanoate; D-Ribulose 1,5-bisphosphate; (R)-Methylmalonyl-CoA; Ethylene glycol; Mesaconate; 3-Ethylmalate; 3-Oxalomalate; 3-Propylmalate; Formyl phosphate; 2-Hydroxy-3-oxoadipate; 2-Hydroxy-3-oxosuccinate; trans-2,3-Epoxysuccinate; (R)-3-Hydroxybutanoyl-CoA; L-threo-3-Methylaspartate; L-Malyl-CoA; L-erythro-3-Methylmalyl-CoA; 2-Methylfumaryl-CoA; N-Formylderivatives; (2S)-Ethylmalonyl-CoA; (2S)-Methylsuccinyl-CoA; (2R)-Ethylmalonyl-CoA; D-Ribulose 1-phosphate

[Modules complete in this genome]
- Glyoxylate cycle (M00012)

[Related pathways]
- Glycolysis / Gluconeogenesis; Citrate cycle (TCA cycle); Pentose phosphate pathway; Ascorbate and aldarate metabolism; Fatty acid degradation; Purine metabolism; Alanine, aspartate and glutamate metabolism; Glycine, serine and threonine metabolism; Pyruvate metabolism; Carbon fixation by Calvin cycle; Vitamin B6 metabolism; Nitrogen metabolism
